A KEGG organism pathway
Organism: Sphingomonas changnyeongensis (Prokaryotes > Bacteria > Alphaproteobacteria > Sphingomonas)
Genes are placed on KEGG's reference pathway by orthology. The organism may not use every step.

Genes
  rpoB (GVO57_05120): DNA-directed RNA polymerase subunit beta [K03043; EC 2.7.7.6]
  rpoC (GVO57_05125): DNA-directed RNA polymerase subunit beta' [K03046; EC 2.7.7.6]
  GVO57_00160: DNA-directed RNA polymerase subunit alpha [K03040; EC 2.7.7.6]
  GVO57_01205: DNA-directed RNA polymerase subunit omega [K03060; EC 2.7.7.6]

This pathway is RNA polymerase - Sphingomonas changnyeongensis.
KEGG pathway schy03020
Class: Genetic Information Processing > Transcription
